One subsystem of Gut microbiome atlas model msp_0411, a genome-scale metabolic model of unclassified Akkermansia (metagenomic species pangenome msp_0411): 9 reactions.
The model file names no subsystems; reactions are grouped by the subsystem or pathway that their identifiers have in BiGG, VMH, KEGG or MetaCyc, so a group may be only a fragment of its pathway.

reaction | equation | compartment | EC | gene rule | PMID
L-Phenylalanine:2-oxoglutarate aminotransferase | 2-Oxoglutarate + L-Phenylalanine <-> L-Glutamate + Phenylpyruvate | cytosol | 2.6.1.1, 2.6.1.1, 2.6.1.9, 2.6.1.5, 2.6.1.57, 2.6.1.58, 2.6.1.9 | - | -
Succinyl-CoA:acetyl-CoA C-acyltransferase | CoA + 3-Oxoadipyl-CoA -> Acetyl-CoA + Succinyl-CoA | cytosol | 2.3.1.16, 2.3.1.174 | - | -
N-Benzoylglycine amidohydrolase | H2O + Hippurate <-> Glycine + Benzoate | cytosol | 3.5.1.32 | - | -
Phenylglyoxylate:NAD+ oxidoreductase | NAD + CoA + Benzoylformate -> NADH + CO2 + Benzoyl-CoA | cytosol | 1.2.1.58 | - | -
2-phenylacetamide amidohydrolase | H2O + H+ + 2-Phenylacetamide <-> NH3 + PACT | cytosol | 3.5.1.4 | - | -
2-oxopent-4-enoate hydratase | H2O + Oxopent-4-enoate -> 4-Hydroxy-2-oxovalerate | cytosol | 4.2.1.80 | - | -
3-phenylpropanoate,NADH:oxygen oxidoreductase (2,3-hydroxylating) | NADH + O2 + H+ + Phenylpropanoate -> NAD + cis-3-(3-carboxyethyl)-3,5-cyclohexadiene-1,2-diol | cytosol | 1.14.12.19, 1.14.12.- | - | -
trans-Cinnamate,NADH:oxygen oxidoreductase (2,3-hydroxylating) | NADH + O2 + H+ + (E)-Cinnamate -> NAD + cis-3-(3-Carboxyethenyl)-3,5-cyclohexadiene-1,2-diol | cytosol | 1.14.12.19, 1.14.12.- | - | -
(S)-3-hydroxyacyl-CoA:NAD+ oxidoreductase | NADH + H+ + 3-Oxoadipyl-CoA -> NAD + (3S)-3-Hydroxyadipyl-CoA | cytosol | 1.1.1.35 | - | -

Subsystem: Phenylalanine metabolism